Pathway: Basal transcription factors - Hermetia illucens (black soldier fly)
KEGG pathway his03022
Organism: Hermetia illucens (black soldier fly) (Eukaryotes > Animals > Insects > Diptera)
Genes are placed on KEGG's reference pathway by orthology. The organism may not use every step.
Class: Genetic Information Processing > Transcription

Genes:
  TfIIA-L (119658972): transcription initiation factor IIA subunit 1 isoform X1 [K03122]
  TfIIA-S (119657311): transcription initiation factor IIA subunit 2 [K03123]
  TfIIB (119651754): transcription initiation factor IIB [K03124]
  Tbp (119646739): TATA-box-binding protein [K03120]
  119651530: TBP-related factor [K03120]
  Taf1 (119651113): transcription initiation factor TFIID subunit 1 isoform X1 [K03125; EC 2.3.1.48, 2.7.11.1]
  Taf2 (119647635): LOW QUALITY PROTEIN: transcription initiation factor TFIID subunit 2 [K03128]
  Taf7 (119659434): transcription initiation factor TFIID subunit 7 [K03132]
  Taf8 (119653777): transcription initiation factor TFIID subunit 8 [K14649]
  119646162: transcription initiation factor TFIID subunit 10-like [K03134]
  wda (119647061): TAF5-like RNA polymerase II p300/CBP-associated factor-associated factor 65 kDa subunit 5L [K03130]
  Taf5 (119655551): transcription initiation factor TFIID subunit 5 [K03130]
  Taf4 (119647929): transcription initiation factor TFIID subunit 4 isoform X1 [K03129]
  Taf12 (119660318): transcription initiation factor TFIID subunit 12 isoform X1 [K03126]
  Taf6 (119649895): transcription initiation factor TFIID subunit 6 isoform X1 [K03131]
  Taf9 (119659799): transcription initiation factor TFIID subunit 9 [K03133]
  Taf11 (119647903): transcription initiation factor TFIID subunit 11 isoform X1 [K03135]
  Taf13 (119646726): transcription initiation factor TFIID subunit 13 [K03127]
  TfIIEalpha (119650195): general transcription factor IIE subunit 1 [K03136]
  TfIIEbeta (119648341): general transcription factor IIE subunit 2 [K03137]
  TfIIFalpha (119660167): general transcription factor IIF subunit 1 [K03138]
  TfIIFbeta (119659170): general transcription factor IIF subunit 2 [K03139; EC 5.6.2.-]
  119659752: general transcription factor IIF subunit 2-like [K03139; EC 5.6.2.-]
  Tfb1 (119649202): general transcription factor IIH subunit 1 [K03141]
  Ssl1 (119650091): general transcription factor IIH subunit 2 [K03142]
  Tfb4 (119659245): general transcription factor IIH subunit 3 [K03143]
  mrn (119649428): general transcription factor IIH subunit 4 [K03144]
  hay (119648856): general transcription and DNA repair factor IIH helicase subunit XPB [K10843; EC 5.6.2.4]
  Xpd (119655998): general transcription and DNA repair factor IIH helicase subunit XPD [K10844; EC 5.6.2.3]
  Tfb5 (119661774): general transcription factor IIH subunit 5 [K10845]
  Cdk7 (119653508): cyclin-dependent kinase 7 [K02202; EC 2.7.11.22, 2.7.11.23]
  Mat1 (119659756): CDK-activating kinase assembly factor MAT1 [K10842]
  CycH (119659581): cyclin-H [K06634]
